# Protein biosynthesis > organelle machinery > translation termination > peptide chain release factor (PrfA)

Organism: Lotus japonicus
Source: MapMan bin assignment (MapMan store resource 543)

Genes assigned to this bin (2):
- lotjagi1g1v0754900
- lotjagi1g1v0768000

Identifier: 17.6.5.1
Parent bin: Protein biosynthesis > organelle machinery > translation termination
